Organism: Tolypocladium ophioglossoides CBS 100239. Proteins placed by automatic annotation (unreviewed entries).

Sub-pathway: D-glyceraldehyde 3-phosphate and glycerone phosphate from D-glucose
Step 1 of 4: hexokinase (EC 2.7.1.1). Genes: TOPH_00130 (A0A0L0NN15)
  a D-hexose + ATP = a D-hexose 6-phosphate + ADP + H(+) [RHEA:22740]
  D-fructose + ATP = D-fructose 6-phosphate + ADP + H(+) [RHEA:16125]
Step 2 of 4: glucose-6-phosphate isomerase (EC 5.3.1.9). Genes: pgi (TOPH_02956, A0A0L0NDY0)
  alpha-D-glucose 6-phosphate = beta-D-fructose 6-phosphate [RHEA:11816]
Step 3 of 4: 6-phosphofructokinase (EC 2.7.1.11). Genes: TOPH_05559 (A0A0L0N6Y1)
  beta-D-fructose 6-phosphate + ATP = beta-D-fructose 1,6-bisphosphate + ADP + H(+) [RHEA:16109]
Step 4 of 4: fructose-bisphosphate aldolase (EC 4.1.2.13). Genes: TOPH_07842 (A0A0L0N0I3), TOPH_07122 (A0A0L0N323)
  beta-D-fructose 1,6-bisphosphate = D-glyceraldehyde 3-phosphate + dihydroxyacetone phosphate [RHEA:14729]

Sub-pathway: D-glyceraldehyde 3-phosphate from glycerone phosphate
Step 1 of 1: triose-phosphate isomerase (EC 5.3.1.1). Genes: TOPH_00713 (A0A0L0NLU6)
  D-glyceraldehyde 3-phosphate = dihydroxyacetone phosphate [RHEA:18585]

Sub-pathway: pyruvate from D-glyceraldehyde 3-phosphate
Step 1 of 5: glyceraldehyde-3-phosphate dehydrogenase (phosphorylating) (EC 1.2.1.12); glyceraldehyde-3-phosphate dehydrogenase (NAD(P)(+)) (phosphorylating) (EC 1.2.1.59). Genes: TOPH_01093 (A0A0L0NKC7)
  D-glyceraldehyde 3-phosphate + phosphate + NAD(+) = (2R)-3-phospho-glyceroyl phosphate + NADH + H(+) [RHEA:10300]
Step 3 of 5: phosphoglycerate mutase (2,3-diphosphoglycerate-dependent) (EC 5.4.2.11); phosphoglycerate mutase (2,3-diphosphoglycerate-independent) (EC 5.4.2.12). Genes: TOPH_06074 (A0A0L0N5W1)
  (2R)-2-phosphoglycerate = (2R)-3-phosphoglycerate [RHEA:15901]
Step 4 of 5: phosphopyruvate hydratase (EC 4.2.1.11). Genes: TOPH_04943 (A0A0L0N8P7)
  (2R)-2-phosphoglycerate = phosphoenolpyruvate + H2O [RHEA:10164]
Step 5 of 5: pyruvate kinase (EC 2.7.1.40). Genes: TOPH_01903 (A0A0L0NI95)
  pyruvate + ATP = phosphoenolpyruvate + ADP + H(+) [RHEA:18157]

Not placed at a step:
Other members. Genes: TOPH_05480 (A0A0L0N717), TOPH_04813 (A0A0L0N954)

Pathway: glycolysis (carbohydrate degradation) in Tolypocladium ophioglossoides CBS 100239.
